# Cell cycle organisation > DNA replication > elongation > single-stranded-DNA binding RPA complex

Organism: Lolium perenne
Source: MapMan bin assignment (PLAZA 5.0)

Cell cycle organisation > DNA replication > elongation > single-stranded-DNA binding RPA complex > component RPA1 (8):
- V3.Lp_chr1_0G2358
- V3.Lp_chr1_0G3180
- V3.Lp_chr1_0G3606
- V3.Lp_chr6_0G17452
- V3.Lp_chr1_0G910
- V3.Lp_chr1_0G914
- V3.Lp_chr1_0G6266
- V3.Lp_chr4_0G29774

Cell cycle organisation > DNA replication > elongation > single-stranded-DNA binding RPA complex > component RPA2 (7):
- V3.Lp_chr2_0G3010
- V3.Lp_chr2_0G7296
- V3.Lp_chr5_0G18386
- V3.Lp_chr6_0G11230
- V3.Lp_chr6_0G12178
- V3.Lp_chr6_0G12186
- V3.Lp_chr7_0.1G10900

Cell cycle organisation > DNA replication > elongation > single-stranded-DNA binding RPA complex > component RPA3 (1):
V3.Lp_chr3_0G10170

Identifier: 13.2.3.5
Parent bin: Cell cycle organisation > DNA replication > elongation
Child terms with annotated genes: Cell cycle organisation > DNA replication > elongation > single-stranded-DNA binding RPA complex > component RPA1 (8); Cell cycle organisation > DNA replication > elongation > single-stranded-DNA binding RPA complex > component RPA2 (7); Cell cycle organisation > DNA replication > elongation > single-stranded-DNA binding RPA complex > component RPA3 (1)
